TRNA-queuosine biosynthesis in Amphibacillus xylanus NBRC 15112

Class: tRNA modification. Proteins placed by automatic annotation (unreviewed entries).

Member: tRNA-guanosine(34) preQ1 transglycosylase (EC 2.4.2.29). Genes: tgt (AXY_10380, K0IXJ0)
  7-aminomethyl-7-carbaguanine + guanosine(34) in tRNA = 7-aminomethyl-7-carbaguanosine(34) in tRNA + guanine [RHEA:24104]
Member: S-adenosylmethionine:tRNA ribosyltransferase-isomerase (EC 2.4.99.17). Genes: queA (AXY_10370, K0IXQ1)
  7-aminomethyl-7-carbaguanosine(34) in tRNA + S-adenosyl-L-methionine = epoxyqueuosine(34) in tRNA + adenine + L-methionine + 2 H(+) [RHEA:32155]
